Pathway: Starch and sucrose metabolism - Paraburkholderia phytofirmans PsJN
KEGG pathway bpy00500
Organism: Paraburkholderia phytofirmans PsJN (Prokaryotes > Bacteria > Betaproteobacteria > Paraburkholderia)
Genes are placed on KEGG's reference pathway by orthology. The organism may not use every step.
Class: Metabolism > Carbohydrate metabolism

Trehalose biosynthesis, D-glucose-1P => trehalose (module M00565, complete in this genome):
(1) D-Glucose 1-phosphate => ADP-glucose. ATP + D-Glucose 1-phosphate <=> Diphosphate + ADP-glucose (R00948, EC 2.7.7.27). Catalysed by glucose-1-phosphate adenylyltransferase: Bphyt_1543.
(2) ADP-glucose => Amylose. ADP-glucose + Amylose <=> ADP + Amylose (R02421, EC 2.4.1.21). Catalysed by starch synthase: Bphyt_1542, Bphyt_5314.
(3) Amylose <=> Starch (R02110, EC 2.4.1.18). Catalysed by 1,4-alpha-glucan branching enzyme: Bphyt_6823.
(4) Starch => Maltodextrin. Starch + n H2O <=> (n+1) Maltodextrin (R11261, EC 3.2.1.68). Catalysed by isoamylase: Bphyt_5289, Bphyt_6824.
(5) Maltodextrin <=> 1-alpha-D-[(1->4)-alpha-D-Glucosyl](n-1)-alpha-D-glucopyranoside (R01824, EC 5.4.99.15). Catalysed by (1->4)-alpha-D-glucan 1-alpha-D-glucosylmutase: Bphyt_6827.
(6) 1-alpha-D-[(1->4)-alpha-D-Glucosyl](n-1)-alpha-D-glucopyranoside => alpha,alpha-Trehalose. 1-alpha-D-[(1->4)-alpha-D-Glucosyl](n-1)-alpha-D-glucopyranoside + H2O <=> alpha,alpha-Trehalose + Maltodextrin (R11256, EC 3.2.1.141). Catalysed by maltooligosyltrehalose trehalohydrolase: Bphyt_6825.

Glycogen degradation, glycogen => glucose-6P (module M00855, partly present):
(1) Starch => D-Glucose 1-phosphate. Starch + Orthophosphate <=> Amylose + D-Glucose 1-phosphate (R02111, EC 2.4.1.1). Catalysed by glycogen phosphorylase: Bphyt_5966; 4-alpha-glucanotransferase: Bphyt_6826.
(2) D-Glucose 1-phosphate <=> D-Glucose 6-phosphate (R08639, EC 5.4.2.2). Catalysed by phosphomannomutase / phosphoglucomutase: Bphyt_0920.

Further reactions:
* D-Glucose 1-phosphate => UDP-glucose. UTP + D-Glucose 1-phosphate <=> Diphosphate + UDP-glucose (R00289, EC 2.7.7.9). Catalysed by UTP--glucose-1-phosphate uridylyltransferase: Bphyt_1973, Bphyt_2800, Bphyt_6276.
* D-Glucose => D-Glucose 6-phosphate. ATP + D-Glucose <=> ADP + D-Glucose 6-phosphate (R00299, EC 2.7.1.2). Catalysed by glucokinase: Bphyt_1025.
* alpha,alpha-Trehalose => D-Glucose. alpha,alpha-Trehalose + H2O <=> 2 D-Glucose (R00010, EC 3.2.1.28). Catalysed by alpha,alpha-trehalase: Bphyt_5350.
* D-Glucose 6-phosphate <=> D-Fructose 6-phosphate (R00771, EC 5.3.1.9). Catalysed by glucose-6-phosphate isomerase: Bphyt_1914.
* UDP-glucose + D-Glucose 6-phosphate => alpha,alpha'-Trehalose 6-phosphate. UDP-glucose + alpha-D-Glucose 6-phosphate <=> UDP + alpha,alpha'-Trehalose 6-phosphate (R02737, EC 2.4.1.15). Catalysed by trehalose 6-phosphate synthase: Bphyt_1139, Bphyt_1946, Bphyt_2880.
* alpha,alpha'-Trehalose 6-phosphate => alpha,alpha-Trehalose. alpha,alpha'-Trehalose 6-phosphate + H2O <=> alpha,alpha-Trehalose + Orthophosphate (R02778, EC 3.1.3.12). Catalysed by trehalose 6-phosphate phosphatase: Bphyt_2881.
* alpha-Maltose 1-phosphate => Amylose. alpha-Maltose 1-phosphate + Amylose(n) <=> Orthophosphate + Amylose(n+2) (R09994, EC 2.4.99.16). Catalysed by starch synthase (maltosyl-transferring): Bphyt_6821.
* Cellobiose => D-Glucose. Cellobiose + H2O <=> 2 D-Glucose (R00306, EC 3.2.1.21). Catalysed by beta-glucosidase: Bphyt_5888.
* Cellodextrin => Cellobiose + D-Glucose. Cellodextrin + (n-2) H2O <=> (n-2) D-Glucose + Cellobiose (R02887, EC 3.2.1.21). Catalysed by beta-glucosidase: Bphyt_5888.
* Starch <=> Dextrin + Maltose (R02112, EC 3.2.1.1). Catalysed by maltose alpha-D-glucosyltransferase / alpha-amylase: Bphyt_6822.
* Maltose <=> alpha,alpha-Trehalose (R01557, EC 5.4.99.16). Catalysed by maltose alpha-D-glucosyltransferase / alpha-amylase: Bphyt_6822.
* Maltose => D-Glucose + Amylose. Amylose + n D-Glucose <=> n Maltose (R05196, EC 2.4.1.25). Catalysed by 4-alpha-glucanotransferase: Bphyt_6826.
* Maltodextrin => Maltose. Maltodextrin + H2O <=> Maltose (R11262, EC 3.2.1.1). Catalysed by maltose alpha-D-glucosyltransferase / alpha-amylase: Bphyt_6822.
* D-Fructose => D-Fructose 6-phosphate. ATP + D-Fructose <=> ADP + D-Fructose 6-phosphate (R00760, EC 2.7.1.4). Catalysed by fructokinase: Bphyt_0423.
* UDP-glucose => Cellulose. UDP-glucose + Cellulose <=> UDP + Cellulose (R02889, EC 2.4.1.12). Catalysed by cellulose synthase (UDP-forming): Bphyt_5836.
* beta-D-Glucoside => D-Glucose. beta-D-Glucoside + H2O <=> D-Glucose + ROH (R03527, EC 3.2.1.21). Catalysed by beta-glucosidase: Bphyt_5888.

Compounds on the reference map, across all species:
UDP-glucose; D-Glucose; D-Fructose 6-phosphate; Sucrose; D-Glucose 6-phosphate; D-Fructose; D-Glucose 1-phosphate; Cellobiose; Maltose; Isomaltose; Starch; Dextran; GDP-glucose; ADP-glucose; CDP-glucose; beta-D-Glucose 1-phosphate; alpha,alpha'-Trehalose 6-phosphate; Amylose; Dextrin; Cellulose; beta-D-Glucoside; 1,3-beta-D-Glucan; Cyclomaltodextrin; alpha,alpha-Trehalose; alpha-D-Glucose 1,6-bisphosphate; Levanbiose; Cellodextrin; Maltodextrin; Sucrose 6'-phosphate; Maltose 6'-phosphate; (2,1-beta-D-Fructosyl)n; 6-Phospho-beta-D-glucosyl-(1,4)-D-glucose; 3-Ketosucrose; Levan; 1-alpha-D-[(1->4)-alpha-D-Glucosyl](n-1)-alpha-D-glucopyranoside; Sucrose 6-phosphate; alpha-Maltose 1-phosphate

Modules complete in this genome:
* Trehalose biosynthesis, D-glucose-1P => trehalose (M00565)
* Glycogen biosynthesis, glucose-1P => glycogen/starch (M00854)

Related pathways:
* Glycolysis / Gluconeogenesis; Amino sugar and nucleotide sugar metabolism
